L-leucine biosynthesis in Blastomyces silverae

Class: Amino-acid biosynthesis. Proteins placed by automatic annotation (unreviewed entries).

Sub-pathway: L-leucine from 3-methyl-2-oxobutanoate
Step 2 of 4: 3-isopropylmalate dehydratase (EC 4.2.1.33). Genes: EMPG_11818 (A0A0H1BQB2)
  (2R,3S)-3-isopropylmalate = (2S)-2-isopropylmalate [RHEA:32287]
